Organism: Marinobacterium stanieri. Proteins placed by automatic annotation (unreviewed entries).

Sub-pathway: glutathione from L-cysteine and L-glutamate
Step 1 of 2: glutamate--cysteine ligase (EC 6.3.2.2). Genes: gshA (SAMN05421647_109211, A0A1N6VZQ7)
  L-cysteine + L-glutamate + ATP = gamma-L-glutamyl-L-cysteine + ADP + phosphate + H(+) [RHEA:13285]
Step 2 of 2: glutathione synthase (EC 6.3.2.3). Genes: gshB (SAMN05421647_105130, A0A1N6T4P9)
  gamma-L-glutamyl-L-cysteine + glycine + ATP = glutathione + ADP + phosphate + H(+) [RHEA:13557]

Pathway: glutathione biosynthesis (sulfur metabolism) in Marinobacterium stanieri.
